L-phenylalanine degradation in Shewanella piezotolerans WP3

Class: Amino-acid degradation. Proteins placed by automatic annotation (unreviewed entries).

Sub-pathway: acetoacetate and fumarate from L-phenylalanine
Step 1 of 6: phenylalanine 4-monooxygenase (EC 1.14.16.1). Genes: swp_1650 (B8CLA0)
  (6R)-L-erythro-5,6,7,8-tetrahydrobiopterin + L-phenylalanine + O2 = (4aS,6R)-4a-hydroxy-L-erythro-5,6,7,8-tetrahydrobiopterin + L-tyrosine [RHEA:20273]
